# Lysine biosynthesis - Janthinobacterium tructae
KEGG pathway jas00300
Organism: Janthinobacterium tructae (Prokaryotes > Bacteria > Betaproteobacteria > Janthinobacterium)
Derived from the reference map by orthology, which does not show that the pathway is active here.
Class: Metabolism > Amino acid metabolism

[Lysine biosynthesis, succinyl-DAP pathway, aspartate => lysine (module M00016, complete in this genome)]
(1) L-Aspartate => 4-Phospho-L-aspartate. ATP + L-Aspartate <=> ADP + 4-Phospho-L-aspartate (R00480, EC 2.7.2.4). Catalysed by aspartate kinase: FJQ89_00185.
(2) 4-Phospho-L-aspartate => L-Aspartate 4-semialdehyde. L-Aspartate 4-semialdehyde + Orthophosphate + NADP+ <=> 4-Phospho-L-aspartate + NADPH + H+ (R02291, EC 1.2.1.11). Catalysed by aspartate-semialdehyde dehydrogenase: asd (FJQ89_11740).
(3) L-Aspartate 4-semialdehyde => (2S,4S)-4-Hydroxy-2,3,4,5-tetrahydrodipicolinate. L-Aspartate 4-semialdehyde + Pyruvate <=> (2S,4S)-4-Hydroxy-2,3,4,5-tetrahydrodipicolinate + H2O (R10147, EC 4.3.3.7). Catalysed by 4-hydroxy-tetrahydrodipicolinate synthase: FJQ89_12085, dapA (FJQ89_14905), FJQ89_26940.
(4) (2S,4S)-4-Hydroxy-2,3,4,5-tetrahydrodipicolinate => 2,3,4,5-Tetrahydrodipicolinate. 2,3,4,5-Tetrahydrodipicolinate + NAD+ + H2O <=> (2S,4S)-4-Hydroxy-2,3,4,5-tetrahydrodipicolinate + NADH + H+ (R04198, EC 1.17.1.8). Catalysed by 4-hydroxy-tetrahydrodipicolinate reductase: dapB (FJQ89_16335). Alternatively: 2,3,4,5-Tetrahydrodipicolinate + NADP+ + H2O <=> (2S,4S)-4-Hydroxy-2,3,4,5-tetrahydrodipicolinate + NADPH + H+ (R04199, EC 1.17.1.8). Catalysed by 4-hydroxy-tetrahydrodipicolinate reductase: dapB.
(5) 2,3,4,5-Tetrahydrodipicolinate => N-Succinyl-2-L-amino-6-oxoheptanedioate. Succinyl-CoA + 2,3,4,5-Tetrahydrodipicolinate + H2O <=> CoA + N-Succinyl-2-L-amino-6-oxoheptanedioate (R04365, EC 2.3.1.117). Catalysed by 2,3,4,5-tetrahydropyridine-2,6-dicarboxylate N-succinyltransferase: dapD (FJQ89_10160).
(6) N-Succinyl-2-L-amino-6-oxoheptanedioate <=> N-Succinyl-LL-2,6-diaminoheptanedioate. N-Succinyl-LL-2,6-diaminoheptanedioate + 2-Oxoglutarate <=> N-Succinyl-2-L-amino-6-oxoheptanedioate + L-Glutamate (R04475, EC 2.6.1.17). Catalysed by N-succinyldiaminopimelate aminotransferase: FJQ89_10155.
(7) N-Succinyl-LL-2,6-diaminoheptanedioate => LL-2,6-Diaminoheptanedioate. N-Succinyl-LL-2,6-diaminoheptanedioate + H2O <=> Succinate + LL-2,6-Diaminoheptanedioate (R02734, EC 3.5.1.18). Catalysed by succinyl-diaminopimelate desuccinylase: dapE (FJQ89_10175), FJQ89_23110.
(8) LL-2,6-Diaminoheptanedioate <=> meso-2,6-Diaminoheptanedioate (R02735, EC 5.1.1.7). Catalysed by diaminopimelate epimerase: dapF (FJQ89_19795).
(9) meso-2,6-Diaminoheptanedioate => L-Lysine. meso-2,6-Diaminoheptanedioate <=> L-Lysine + CO2 (R00451, EC 4.1.1.20). Catalysed by diaminopimelate decarboxylase: lysA (FJQ89_27595).

[Further reactions]
- 2-Oxoadipate <=> L-2-Aminoadipate. L-2-Aminoadipate + 2-Oxoglutarate <=> 2-Oxoadipate + L-Glutamate (R01939, EC 2.6.1.39). Catalysed by 2-aminoadipate transaminase: FJQ89_27410.
- meso-2,6-Diaminoheptanedioate => UDP-N-acetylmuramoyl-L-alanyl-gamma-D-glutamyl-meso-2,6-diaminopimelate. ATP + UDP-N-acetylmuramoyl-L-alanyl-D-glutamate + meso-2,6-Diaminoheptanedioate <=> ADP + Orthophosphate + UDP-N-acetylmuramoyl-L-alanyl-gamma-D-glutamyl-meso-2,6-diaminopimelate (R02788, EC 6.3.2.13). Catalysed by UDP-N-acetylmuramoyl-L-alanyl-D-glutamate--2,6-diaminopimelate ligase: FJQ89_22645.
- UDP-N-acetylmuramoyl-L-alanyl-gamma-D-glutamyl-meso-2,6-diaminopimelate => UDP-N-acetylmuramoyl-L-alanyl-D-glutamyl-6-carboxy-L-lysyl-D-alanyl-D-alanine. ATP + UDP-N-acetylmuramoyl-L-alanyl-gamma-D-glutamyl-meso-2,6-diaminopimelate + D-Alanyl-D-alanine <=> ADP + Orthophosphate + UDP-N-acetylmuramoyl-L-alanyl-D-glutamyl-6-carboxy-L-lysyl-D-alanyl-D-alanine (R04617, EC 6.3.2.10). Catalysed by UDP-N-acetylmuramoyl-tripeptide--D-alanyl-D-alanine ligase: murF (FJQ89_22650).
- L-Homoserine <=> L-Aspartate 4-semialdehyde. L-Homoserine + NAD+ <=> L-Aspartate 4-semialdehyde + NADH + H+ (R01773, EC 1.1.1.3). Catalysed by homoserine dehydrogenase: FJQ89_11520.
- L-Homoserine <=> L-Aspartate 4-semialdehyde. L-Homoserine + NADP+ <=> L-Aspartate 4-semialdehyde + NADPH + H+ (R01775, EC 1.1.1.3). Catalysed by homoserine dehydrogenase: FJQ89_11520.

[Other genes on the map]
- FJQ89_04265: pyridoxal-dependent decarboxylase, exosortase

[Modules complete in this genome]
- Lysine biosynthesis, succinyl-DAP pathway, aspartate => lysine (M00016)
